Carbohydrate-active enzymes of one genome, by CAZy family (locus or protein name [GenBank protein]).
Glycoside Hydrolases (GH) in 66 proteins; GlycosylTransferases (GT) in 28 proteins; Polysaccharide Lyases (PL) in 1 proteins; Carbohydrate Esterases (CE) in 4 proteins; Auxiliary Activitys (AA) in 1 proteins; Carbohydrate-Binding Modules (CBM) in 8 proteins

GH1 (11): B6S06_10320 [AWV61968.1]; B6S06_11725 [AWV62232.1]; B6S06_14060 [AWV62629.1]; B6S06_03030 [AWV60646.1]; B6S06_01645 [AWV60407.1]; B6S06_01630 [AWV60404.1]; B6S06_02790 [AWV60606.1]; B6S06_01395 [AWV60360.1]; B6S06_03090 [AWV60656.1]; B6S06_00160 (LacG) [AWV60129.1]; B6S06_05300 [AWV61045.1]
GH2 (2): B6S06_07760 [AWV61502.1]; B6S06_08240 [AWV61588.1]
GH3 (1): B6S06_07765 [AWV61503.1]
GH4 (3): B6S06_10325 [AWV61969.1]; B6S06_14895 [AWV62863.1]; B6S06_05140 [AWV61015.1]
GH13 (6): B6S06_14535 [AWV62719.1]; B6S06_14920 (fragment) [AWV62868.1]; B6S06_14925 (GtfA) [AWV62869.1]; B6S06_02055 (TreC) [AWV60483.1]; B6S06_07075 [AWV61373.1]; B6S06_01625 [AWV60403.1]
GH23 (3): B6S06_14250 [AWV62666.1]; B6S06_09365 [AWV61794.1]; B6S06_05410 (fragment) [AWV61066.1]
GH28 (2): B6S06_12775 [AWV62420.1]; B6S06_12810 [AWV62426.1]
GH32 (4): B6S06_15975 [AWV63043.1]; B6S06_15055 [AWV62889.1]; B6S06_09270 [AWV61776.1]; B6S06_09315 [AWV61785.1]
GH36 (3): B6S06_14915 [AWV62867.1]; B6S06_15315 [AWV62930.1]; B6S06_08245 [AWV61589.1]
GH38 (2): B6S06_12910 [AWV62445.1]; B6S06_14115 [AWV62639.1]
GH43 (1): B6S06_12030 [AWV62287.1]
GH43+CBM91 (1): B6S06_12790 [AWV62423.1]
GH51 (2): B6S06_12060 [AWV62293.1]; B6S06_12035 [AWV62288.1]
GH53+CBM61 (1): B6S06_00175 [AWV60132.1]
GH65 (2): B6S06_14500 [AWV62712.1]; B6S06_01845 [AWV60444.1]
GH73 (6): B6S06_07850 [AWV61517.1]; B6S06_13985 [AWV62616.1]; B6S06_15510 [AWV62964.1]; B6S06_14285 [AWV62671.1]; B6S06_05970 [AWV61168.1]; B6S06_02010 [AWV60475.1]
GH73+CBM50 (1): B6S06_06595 [AWV61284.1]
GH73+CBM50+CBM50+CBM50+CBM50+CBM50+CBM50 (1): B6S06_13095 [AWV62476.1]
GH78 (1): B6S06_06950 [AWV61350.1]
GH85 (1): B6S06_01010 (fragment) [AWV60291.1]
GH88 (2): B6S06_11115 [AWV62119.1]; B6S06_11125 [AWV62121.1]
GH92 (1): B6S06_12925 [AWV62448.1]
GH105 (2): B6S06_12815 [AWV62427.1]; B6S06_01070 [AWV60302.1]
GH125 (1): B6S06_12915 [AWV62446.1]
GH154 (1): B6S06_11120 [AWV62120.1]
GH170 (2): B6S06_03210 [AWV60677.1]; B6S06_06515 [AWV61268.1]
GH172 (1): B6S06_03495 [AWV60726.1]
GHnc (1): B6S06_09555 [AWV61825.1]
GT1 (3): B6S06_10190 (fragment) [AWV61942.1]; B6S06_10185 (fragment) [AWV61941.1]; B6S06_05165 [AWV61020.1]
GT2 (7): B6S06_10170 [AWV61938.1]; B6S06_01245 [AWV60335.1]; B6S06_01745 [AWV60425.1]; B6S06_04505 [AWV60913.1]; B6S06_04440 [AWV60900.1]; B6S06_02635 [AWV60579.1]; B6S06_04430 [AWV60898.1]
GT2+GT2 (1): B6S06_04490 [AWV60910.1]
GT4 (5): B6S06_10150 [AWV61934.1]; B6S06_10180 [AWV61940.1]; B6S06_04510 [AWV60914.1]; B6S06_04780 [AWV60964.1]; B6S06_04775 [AWV60963.1]
GT8 (2): B6S06_07470 [AWV61449.1]; B6S06_07465 [AWV61448.1]
GT14 (1): B6S06_04515 [AWV60915.1]
GT28 (1): B6S06_03970 (MurG) [AWV60812.1]
GT32 (1): B6S06_10155 [AWV61935.1]
GT51 (3): B6S06_12890 [AWV62442.1]; B6S06_10385 [AWV61980.1]; B6S06_06650 [AWV61294.1]
GT119 (3): B6S06_06195 [AWV61210.1]; B6S06_07330 [AWV61421.1]; B6S06_02670 [AWV60585.1]
GTnc (1): B6S06_04435 [AWV60899.1]
PL9 (1): B6S06_02555 [AWV60565.1]
CE4 (1): B6S06_10780 [AWV62053.1]
CE8 (1): B6S06_12800 (fragment) [AWV62425.1]
CE9 (1): B6S06_05890 (NagA) [AWV61153.1]
CE12 (1): B6S06_12870 [AWV62438.1]
AA10 (1): B6S06_04690 [AWV60948.1]
CBM34+GH13 (1): B6S06_07235 [AWV61404.1]
CBM50 (3): B6S06_05825 [AWV61144.1]; B6S06_06330 [AWV61233.1]; B6S06_02320 [AWV60528.1]

The entry described above is Enterococcus faecium CFSAN059071.